# Caprolactam degradation - Denitratisoma sp. DHT3
KEGG pathway deni00930
Organism: Denitratisoma sp. DHT3 (Prokaryotes > Bacteria > Betaproteobacteria > Denitratisoma)
The steps and any description are KEGG's general ones. This genome's genes are matched to them by orthology.
Only part of this genome's gene assignments is listed here.
Class: Metabolism > Xenobiotics biodegradation and metabolism

[Reactions]
  5-Carboxy-2-pentenoyl-CoA => (3S)-3-Hydroxyadipyl-CoA. 5-Carboxy-2-pentenoyl-CoA + H2O <=> (3S)-3-Hydroxyadipyl-CoA (R06942, EC 4.2.1.17). Catalysed by enoyl-CoA hydratase: B9N43_01090, B9N43_08480; 3-hydroxyacyl-CoA dehydrogenase / enoyl-CoA hydratase / 3-hydroxybutyryl-CoA epimerase: B9N43_04725.
  (3S)-3-Hydroxyadipyl-CoA => 3-Oxoadipyl-CoA. (3S)-3-Hydroxyadipyl-CoA + NAD+ <=> 3-Oxoadipyl-CoA + NADH + H+ (R06941, EC 1.1.1.35). Catalysed by 3-hydroxyacyl-CoA dehydrogenase / enoyl-CoA hydratase / 3-hydroxybutyryl-CoA epimerase: B9N43_04725.
